Citrate cycle (TCA cycle) - Bradyrhizobium sp. BTAi1
KEGG pathway bbt00020
Organism: Bradyrhizobium sp. BTAi1 (Prokaryotes > Bacteria > Alphaproteobacteria > Bradyrhizobium)
Genes are placed on KEGG's reference pathway by orthology. The organism may not use every step.
Class: Metabolism > Carbohydrate metabolism

[Citrate cycle (TCA cycle, Krebs cycle) (module M00009, complete in this genome)]
Step 1: Acetyl-CoA + Oxaloacetate <=> Citrate. Citrate + CoA <=> Acetyl-CoA + H2O + Oxaloacetate (R00351, EC 2.3.3.1). Catalysed by citrate synthase: BBta_7568, BBta_7567, gltA (BBta_4502).
Step 2: Citrate <=> Isocitrate. Citrate <=> cis-Aconitate + H2O (R01325, EC 4.2.1.3). Catalysed by aconitate hydratase: acnA (BBta_0382). Then: Isocitrate <=> cis-Aconitate + H2O (R01900, EC 4.2.1.3). Catalysed by aconitate hydratase: acnA. Alternatively: Citrate <=> Isocitrate (R01324, EC 4.2.1.3). Catalysed by aconitate hydratase: acnA.
Step 3: Isocitrate => 2-Oxoglutarate. Isocitrate + NADP+ <=> Oxalosuccinate + NADPH + H+ (R01899, EC 1.1.1.42). Catalysed by isocitrate dehydrogenase: icd (BBta_5427). Then: Oxalosuccinate <=> 2-Oxoglutarate + CO2 (R00268, EC 1.1.1.42). Catalysed by isocitrate dehydrogenase: icd. Alternatively: Isocitrate + NADP+ <=> 2-Oxoglutarate + CO2 + NADPH + H+ (R00267, EC 1.1.1.42). Catalysed by isocitrate dehydrogenase: icd.
Step 4: 2-Oxoglutarate + Enzyme N6-(lipoyl)lysine => [Dihydrolipoyllysine-residue succinyltransferase] S-succinyldihydrolipoyllysine. 2-Oxoglutarate + Thiamin diphosphate <=> 3-Carboxy-1-hydroxypropyl-ThPP + CO2 (R00621, EC 1.2.4.2). Catalysed by 2-oxoglutarate dehydrogenase E1 component: sucA (BBta_0395). Then: 3-Carboxy-1-hydroxypropyl-ThPP + Enzyme N6-(lipoyl)lysine <=> [Dihydrolipoyllysine-residue succinyltransferase] S-succinyldihydrolipoyllysine + Thiamin diphosphate (R03316, EC 1.2.4.2). Catalysed by 2-oxoglutarate dehydrogenase E1 component: sucA. Alternatively: 2-Oxoglutarate + Enzyme N6-(lipoyl)lysine <=> [Dihydrolipoyllysine-residue succinyltransferase] S-succinyldihydrolipoyllysine + CO2 (R01700, EC 1.2.4.2). Catalysed by 2-oxoglutarate dehydrogenase E1 component: sucA.
Step 5: [Dihydrolipoyllysine-residue succinyltransferase] S-succinyldihydrolipoyllysine <=> Succinyl-CoA + Enzyme N6-(dihydrolipoyl)lysine. Succinyl-CoA + Enzyme N6-(dihydrolipoyl)lysine <=> CoA + [Dihydrolipoyllysine-residue succinyltransferase] S-succinyldihydrolipoyllysine (R02570, EC 2.3.1.61). Catalysed by 2-oxoglutarate dehydrogenase E2 component (dihydrolipoamide succinyltransferase): sucB (BBta_0396).
Step 6: Enzyme N6-(dihydrolipoyl)lysine <=> Enzyme N6-(lipoyl)lysine. Enzyme N6-(dihydrolipoyl)lysine + NAD+ <=> Enzyme N6-(lipoyl)lysine + NADH + H+ (R07618, EC 1.8.1.4). Catalysed by dihydrolipoyl dehydrogenase: lpD (BBta_4459), lpd (BBta_0398).
* Alternative to steps 4-5: 2-Oxoglutarate <=> Succinyl-CoA. 2 Reduced ferredoxin + Succinyl-CoA + CO2 + 2 H+ <=> 2 Oxidized ferredoxin + 2-Oxoglutarate + CoA (R01197, EC 1.2.7.11, 1.2.7.3). Catalysed by 2-oxoglutarate/2-oxoacid ferredoxin oxidoreductase subunit alpha: BBta_6308; 2-oxoglutarate/2-oxoacid ferredoxin oxidoreductase subunit beta: BBta_6309.
Step 7: Succinyl-CoA <=> Succinate. ATP + Succinate + CoA <=> ADP + Orthophosphate + Succinyl-CoA (R00405, EC 6.2.1.5). Catalysed by succinyl-CoA synthetase alpha subunit: sucD (BBta_0394); succinyl-CoA synthetase beta subunit: sucC (BBta_0393). Alternatively: Succinyl-CoA + Acetate <=> Acetyl-CoA + Succinate (R10343, EC 2.8.3.18). Catalysed by succinyl-CoA:acetate CoA-transferase: BBta_3051.
Step 8: Succinate <=> Fumarate. Quinone + Succinate <=> Hydroquinone + Fumarate (R02164, EC 1.3.5.1). Catalysed by succinate dehydrogenase flavoprotein subunit: sdhA (BBta_0230); succinate dehydrogenase iron-sulfur subunit: sdhB (BBta_0231); succinate dehydrogenase cytochrome b subunit: sdhC (BBta_0228); succinate dehydrogenase membrane anchor subunit: sdhD (BBta_0229).
Step 9: Fumarate <=> (S)-Malate. (S)-Malate <=> Fumarate + H2O (R01082, EC 4.2.1.2). Catalysed by fumarate hydratase, class I: fumA (BBta_5483); fumarate hydratase, class II: fumC (BBta_6106).
Step 10: (S)-Malate <=> Oxaloacetate. (S)-Malate + NAD+ <=> Oxaloacetate + NADH + H+ (R00342, EC 1.1.1.37). Catalysed by malate dehydrogenase: mdh (BBta_0392).

[Pyruvate oxidation, pyruvate => acetyl-CoA (module M00307, complete in this genome)]
Step 1: Pyruvate + Thiamin diphosphate => 2-(alpha-Hydroxyethyl)thiamine diphosphate. Pyruvate + Thiamin diphosphate <=> 2-(alpha-Hydroxyethyl)thiamine diphosphate + CO2 (R00014, EC 1.2.4.1). Catalysed by pyruvate dehydrogenase E1 component subunit alpha: pdhA (BBta_4463); pyruvate dehydrogenase E1 component subunit beta: pdhB (BBta_4462); pyruvate dehydrogenase E1 component: BBta_2830.
Step 2: 2-(alpha-Hydroxyethyl)thiamine diphosphate + Enzyme N6-(lipoyl)lysine <=> [Dihydrolipoyllysine-residue acetyltransferase] S-acetyldihydrolipoyllysine + Thiamin diphosphate (R03270, EC 1.2.4.1). Catalysed by pyruvate dehydrogenase E1 component subunit alpha: pdhA; pyruvate dehydrogenase E1 component subunit beta: pdhB; pyruvate dehydrogenase E1 component: BBta_2830.
Step 3: [Dihydrolipoyllysine-residue acetyltransferase] S-acetyldihydrolipoyllysine <=> Acetyl-CoA + Enzyme N6-(dihydrolipoyl)lysine. Acetyl-CoA + Enzyme N6-(dihydrolipoyl)lysine <=> CoA + [Dihydrolipoyllysine-residue acetyltransferase] S-acetyldihydrolipoyllysine (R02569, EC 2.3.1.12). Catalysed by pyruvate dehydrogenase E2 component (dihydrolipoyllysine-residue acetyltransferase): pdhC (BBta_4460).
* Alternative to steps 1-3: Pyruvate => Acetyl-CoA. Pyruvate + CoA + NAD+ <=> Acetyl-CoA + CO2 + NADH + H+ (R00209, EC 1.2.1.104). Catalysed by pyruvate dehydrogenase E1 component subunit alpha: pdhA; pyruvate dehydrogenase E1 component subunit beta: pdhB; pyruvate dehydrogenase E1 component: BBta_2830; dihydrolipoyl dehydrogenase: lpD, lpd; pyruvate dehydrogenase E2 component (dihydrolipoyllysine-residue acetyltransferase): pdhC. Alternatively: 2 Reduced ferredoxin + Acetyl-CoA + CO2 + 2 H+ <=> 2 Oxidized ferredoxin + Pyruvate + CoA (R01196, EC 1.2.7.11). Catalysed by 2-oxoglutarate/2-oxoacid ferredoxin oxidoreductase subunit alpha: BBta_6308; 2-oxoglutarate/2-oxoacid ferredoxin oxidoreductase subunit beta: BBta_6309.
Step 4: Enzyme N6-(dihydrolipoyl)lysine <=> Enzyme N6-(lipoyl)lysine. Reaction R07618 (lpD, lpd), as in step 6 of module M00009.

[Further reactions]
* Oxaloacetate => Phosphoenolpyruvate. ATP + Oxaloacetate <=> ADP + Phosphoenolpyruvate + CO2 (R00341, EC 4.1.1.49). Catalysed by phosphoenolpyruvate carboxykinase (ATP): pckA (BBta_7365).

[Modules complete in this genome]
* Citrate cycle, first carbon oxidation, oxaloacetate => 2-oxoglutarate (M00010)
* Citrate cycle, second carbon oxidation, 2-oxoglutarate => oxaloacetate (M00011)
* Gluconeogenesis, oxaloacetate => fructose-6P (M00003)
* Citrate cycle (TCA cycle, Krebs cycle) (M00009)
* Pyruvate oxidation, pyruvate => acetyl-CoA (M00307)
